MapMan bin: Protein homeostasis > proteolysis > serine-type peptidase activities > S8-class protease (subtilisin) families > protease (SBT4)
Species: Capsicum annuum
Database: MapMan bin assignment (PLAZA 5.0)
Identifier: 19.4.2.1.4
Parent bin: Protein homeostasis > proteolysis > serine-type peptidase activities > S8-class protease (subtilisin) families

Genes assigned to this bin (2):
- CAN.G170.65
- CAN.G397.45
